A KEGG organism pathway
Organism: Molothrus aeneus (bronzed cowbird) (Eukaryotes > Animals > Birds > Passeriformes)
Derived from the reference map by orthology, which does not show that the pathway is active here.
Only part of this genome's gene assignments is listed here.

[Reactions]
- Thiamin monophosphate => Thiamine. Thiamin monophosphate + H2O <=> Thiamine + Orthophosphate (R02135, EC 3.1.3.1). Catalysed by alkaline phosphatase: 136560855.
- Thiamine => Thiamin diphosphate. ATP + Thiamine <=> AMP + Thiamin diphosphate (R00619, EC 2.7.6.2). Catalysed by thiamine pyrophosphokinase: TPK1 (136560945).
- [Enzyme]-cysteine + L-Cysteine => [Enzyme]-S-sulfanylcysteine. [Enzyme]-cysteine + L-Cysteine <=> [Enzyme]-S-sulfanylcysteine + L-Alanine (R07460, EC 2.8.1.7). Catalysed by cysteine desulfurase: NFS1 (136563738).

The pathway described above: Thiamine metabolism - Molothrus aeneus (bronzed cowbird)
KEGG pathway maen00730
Class: Metabolism > Metabolism of cofactors and vitamins
